Organism: Cladophialophora yegresii CBS 114405. Proteins placed by automatic annotation (unreviewed entries).

Member: gluconokinase (EC 2.7.1.12). Genes: A1O7_06431 (W9W1Y5)
  D-gluconate + ATP = 6-phospho-D-gluconate + ADP + H(+) [RHEA:19433]

Pathway: D-gluconate degradation (carbohydrate acid metabolism) in Cladophialophora yegresii CBS 114405.
